A KEGG organism pathway
Organism: Streptomyces globisporus (Prokaryotes > Bacteria > Actinomycetota > Streptomyces)
Derived from the reference map by orthology, which does not show that the pathway is active here.

[Interactions and regulation (reference wiring, genes placed by orthology)]
WQO_04740 [ptsI] activates WQO_00890 [ptsH]/WQO_27090 [ptsH] by phosphorylation.
WQO_00890 [ptsH]/WQO_27090 [ptsH] activates WQO_04735 [crr], WQO_12345 [nagE]/WQO_12350 [nagE] and WQO_19725 [scrA] by phosphorylation.
WQO_04735 [crr] is linked to D-Glucose 6-phosphate (relation type not given).
WQO_12345 [nagE]/WQO_12350 [nagE] is linked to N-Acetyl-D-glucosamine 6-phosphate (relation type not given).
WQO_04735 [crr] is linked to Maltose 6'-phosphate/D-Glucose 6-phosphate (relation type not given).
WQO_19725 [scrA] is linked to Sucrose 6-phosphate (relation type not given).
WQO_04735 [crr] is linked to Arbutin 6-phosphate/Salicin 6-phosphate/6-Phospho-beta-D-glucosyl-(1,4)-D-glucose (relation type not given).
WQO_04735 [crr] is linked to N-Acetylmuramic acid 6-phosphate (relation type not given).
WQO_04735 [crr] is linked to alpha,alpha'-Trehalose 6-phosphate (relation type not given).
WQO_00890 [ptsH]/WQO_27090 [ptsH] activates WQO_00885 [fruA] by phosphorylation.
D-Glucose is linked to WQO_04735 [crr] (relation type not given).
WQO_00880 [fruK] is linked to beta-D-Fructose 1,6-bisphosphate (relation type not given).
N-Acetyl-D-glucosamine is linked to WQO_12345 [nagE]/WQO_12350 [nagE] (relation type not given).
Maltose/D-Glucose is linked to WQO_04735 [crr] (relation type not given).
Sucrose is linked to WQO_19725 [scrA] (relation type not given).
Arbutin/Salicin/Cellobiose is linked to WQO_04735 [crr] (relation type not given).
alpha,alpha-Trehalose is linked to WQO_04735 [crr] (relation type not given).
N-Acetylmuramate is linked to WQO_04735 [crr] (relation type not given).

[Genes]
WQO_04740: phosphoenolpyruvate--protein phosphotransferase [K08483; EC 2.7.3.9]
WQO_00890: dihydroxyacetone kinase [K02784]
WQO_27090: phosphocarrier protein HPr [K02784]
WQO_04735: PTS glucose transporter subunit IIA [K02777; EC 2.7.1.-]
WQO_12345: PTS lactose transporter subunit IIC [K02804; EC 2.7.1.193]
WQO_12350: PTS sugar transporter subunit IIA [K02804; EC 2.7.1.193]
WQO_19725: PTS alpha-glucoside transporter subunit IIA [K02810; EC 2.7.1.211]
WQO_00885: PTS lactose transporter subunit IIC [K02770; EC 2.7.1.202]
WQO_00880: 1-phosphofructokinase [K00882; EC 2.7.1.56]

This pathway is Phosphotransferase system (PTS) - Streptomyces globisporus.
KEGG pathway sgb02060
Class: Environmental Information Processing > Membrane transport
